# Carbon fixation pathways in prokaryotes - Cronobacter condimenti
KEGG pathway ccon00720
Organism: Cronobacter condimenti (Prokaryotes > Bacteria > Enterobacteria > Cronobacter)
Derived from the reference map by orthology, which does not show that the pathway is active here.
Class: Metabolism > Energy metabolism

Phosphate acetyltransferase-acetate kinase pathway, acetyl-CoA => acetate (module M00579, complete in this genome)
1) Acetyl-CoA <=> Acetyl phosphate. Acetyl-CoA + Orthophosphate <=> CoA + Acetyl phosphate (R00230, EC 2.3.1.8). Catalysed by phosphate acetyltransferase: AFK62_13470.
2) Acetyl phosphate <=> Acetate. ATP + Acetate <=> ADP + Acetyl phosphate (R00315, EC 2.7.2.1). Catalysed by acetate kinase: AFK62_13465.

Reductive citrate cycle (Arnon-Buchanan cycle) (module M00173, partly present)
1) Acetyl-CoA => Pyruvate. 2 Reduced ferredoxin + Acetyl-CoA + CO2 + 2 H+ <=> 2 Oxidized ferredoxin + Pyruvate + CoA (R01196, EC 1.2.7.1). Catalysed by pyruvate-ferredoxin/flavodoxin oxidoreductase: AFK62_10250. Alternatively: Pyruvate + CoA + Oxidized flavodoxin <=> Acetyl-CoA + CO2 + Reduced flavodoxin (R10866, EC 1.2.8.1). Catalysed by pyruvate-ferredoxin/flavodoxin oxidoreductase: AFK62_10250.
2) Pyruvate => Phosphoenolpyruvate. ATP + Pyruvate + H2O <=> AMP + Phosphoenolpyruvate + Orthophosphate (R00199, EC 2.7.9.2). Catalysed by pyruvate, water dikinase: AFK62_08550.
3) Phosphoenolpyruvate => Oxaloacetate. Orthophosphate + Oxaloacetate <=> H2O + Phosphoenolpyruvate + CO2 (R00345, EC 4.1.1.31). Catalysed by phosphoenolpyruvate carboxylase: AFK62_01090.
4) Oxaloacetate => (S)-Malate. (S)-Malate + NAD+ <=> Oxaloacetate + NADH + H+ (R00342, EC 1.1.1.37). Catalysed by malate dehydrogenase: AFK62_02010.
5) (S)-Malate <=> Fumarate. (S)-Malate <=> Fumarate + H2O (R01082, EC 4.2.1.2). Catalysed by fumarate hydratase, class I: AFK62_09130; fumarate hydratase, class II: fumC (AFK62_09135).
6) Fumarate <=> Succinate. Quinone + Succinate <=> Hydroquinone + Fumarate (R02164, EC 1.3.5.1). Catalysed by succinate dehydrogenase flavoprotein subunit: sdhA (AFK62_06130); succinate dehydrogenase iron-sulfur subunit: sdhB (AFK62_06135); succinate dehydrogenase cytochrome b subunit: sdhC (AFK62_06120); succinate dehydrogenase membrane anchor subunit: sdhD (AFK62_06125); succinate dehydrogenase flavoprotein subunit: AFK62_17565; succinate dehydrogenase iron-sulfur subunit: AFK62_17570; succinate dehydrogenase subunit C: AFK62_17575; succinate dehydrogenase subunit D: AFK62_17580.
7) Succinate => Succinyl-CoA. ATP + Succinate + CoA <=> ADP + Orthophosphate + Succinyl-CoA (R00405, EC 6.2.1.5). Catalysed by succinyl-CoA synthetase alpha subunit: AFK62_06155; succinyl-CoA synthetase beta subunit: sucC (AFK62_06150).
8) Succinyl-CoA => 2-Oxoglutarate. Reaction R01197. No gene is listed for this step.
9) 2-Oxoglutarate => Isocitrate. Isocitrate + NADP+ <=> 2-Oxoglutarate + CO2 + NADPH + H+ (R00267, EC 1.1.1.42). Catalysed by isocitrate dehydrogenase: AFK62_08025.
10) Isocitrate => cis-Aconitate. Isocitrate <=> cis-Aconitate + H2O (R01900, EC 4.2.1.3). Catalysed by aconitate hydratase 2 / 2-methylisocitrate dehydratase: AFK62_03800; aconitate hydratase A / 2-methylisocitrate dehydratase: AFK62_10590.
11) cis-Aconitate => Citrate. Citrate <=> cis-Aconitate + H2O (R01325, EC 4.2.1.3). Catalysed by aconitate hydratase 2 / 2-methylisocitrate dehydratase: AFK62_03800; aconitate hydratase A / 2-methylisocitrate dehydratase: AFK62_10590.
12) Citrate => (3S)-Citryl-CoA. Reaction R01322. No gene is listed for this step.
13) (3S)-Citryl-CoA => Oxaloacetate + Acetyl-CoA. Reaction R00354. No gene is listed for this step.

Further reactions
  Acetyl-CoA => Malonyl-CoA. ATP + Acetyl-CoA + HCO3- <=> ADP + Orthophosphate + Malonyl-CoA (R00742, EC 6.4.1.2). Catalysed by acetyl-CoA carboxylase, biotin carboxylase subunit: AFK62_01895; acetyl-CoA carboxylase carboxyl transferase subunit alpha: AFK62_04090; acetyl-CoA carboxylase carboxyl transferase subunit beta: AFK62_13580; acetyl-CoA carboxylase biotin carboxyl carrier protein: AFK62_01900.
  Acetoacetyl-CoA => Acetyl-CoA. 2 Acetyl-CoA <=> CoA + Acetoacetyl-CoA (R00238, EC 2.3.1.9). Catalysed by acetyl-CoA C-acetyltransferase: AFK62_16080.
  CO2 => Formate. CO2 + Hydrogen <=> Formate (R12754, EC 1.17.98.5). Catalysed by formate dehydrogenase (hydrogenase) / hydrogen-dependent carbon dioxide reductase: AFK62_08735, AFK62_08750, AFK62_08755.
  10-Formyltetrahydrofolate => 5,10-Methenyltetrahydrofolate. 5,10-Methenyltetrahydrofolate + H2O <=> 10-Formyltetrahydrofolate + H+ (R01655, EC 3.5.4.9). Catalysed by methylenetetrahydrofolate dehydrogenase (NADP+) / methenyltetrahydrofolate cyclohydrolase: AFK62_05525.
  5,10-Methenyltetrahydrofolate => 5,10-Methylenetetrahydrofolate. 5,10-Methylenetetrahydrofolate + NADP+ <=> 5,10-Methenyltetrahydrofolate + NADPH (R01220, EC 1.5.1.5). Catalysed by methylenetetrahydrofolate dehydrogenase (NADP+) / methenyltetrahydrofolate cyclohydrolase: AFK62_05525.
  5,10-Methylenetetrahydrofolate => 5-Methyltetrahydrofolate. 5-Methyltetrahydrofolate + NAD+ <=> 5,10-Methylenetetrahydrofolate + NADH + H+ (R07168, EC 1.5.1.54). Catalysed by methylenetetrahydrofolate reductase (NADH): metF (AFK62_01055).
  Acetate => Acetyl-CoA. ATP + Acetate + CoA <=> AMP + Diphosphate + Acetyl-CoA (R00235, EC 6.2.1.1). Catalysed by acetyl-CoA synthetase: AFK62_17730.

Modules complete in this genome
  Phosphate acetyltransferase-acetate kinase pathway, acetyl-CoA => acetate (M00579)
